1-deoxy-D-xylulose 5-phosphate biosynthesis in Chromobacterium violaceum

Class: Metabolic intermediate biosynthesis. Proteins placed by automatic annotation (unreviewed entries).

Sub-pathway: 1-deoxy-D-xylulose 5-phosphate from D-glyceraldehyde 3-phosphate and pyruvate
Step 1 of 1: 1-deoxy-D-xylulose-5-phosphate synthase (EC 2.2.1.7). Genes: dxs (CBW21_16605, A0A202B606)
  D-glyceraldehyde 3-phosphate + pyruvate + H(+) = 1-deoxy-D-xylulose 5-phosphate + CO2 [RHEA:12605]
